A KEGG organism pathway
Organism: Babylonia areolata (ivory shell) (Eukaryotes > Animals > other Protostomes > Mollusks)
The steps and any description are KEGG's general ones. This genome's genes are matched to them by orthology.
Only part of this genome's gene assignments is listed here.

Reaction sequence 1:
Step 1: Palmitoyl-CoA => trans-Hexadec-2-enoyl-CoA. Palmitoyl-CoA + FAD <=> trans-Hexadec-2-enoyl-CoA + FADH2 (R01279, EC 1.3.8.7, 1.3.8.8, 1.3.8.9). Catalysed by acyl-CoA dehydrogenase: 143275869; long-chain-acyl-CoA dehydrogenase: 143276735; very long chain acyl-CoA dehydrogenase: 143288939.
Step 2: trans-Hexadec-2-enoyl-CoA <=> (S)-3-Hydroxyhexadecanoyl-CoA. (S)-3-Hydroxyhexadecanoyl-CoA <=> trans-Hexadec-2-enoyl-CoA + H2O (R04738, EC 4.2.1.17). Catalysed by enoyl-CoA hydratase / 3-hydroxyacyl-CoA dehydrogenase / 3,2-trans-enoyl-CoA isomerase: 143275653; enoyl-CoA hydratase / long-chain 3-hydroxyacyl-CoA dehydrogenase: 143279934.
Step 3: (S)-3-Hydroxyhexadecanoyl-CoA <=> 3-Oxopalmitoyl-CoA. (S)-3-Hydroxyhexadecanoyl-CoA + NAD+ <=> 3-Oxopalmitoyl-CoA + NADH + H+ (R04737, EC 1.1.1.211, 1.1.1.35). Catalysed by 3-hydroxyacyl-CoA dehydrogenase: 143294991; enoyl-CoA hydratase / 3-hydroxyacyl-CoA dehydrogenase / 3,2-trans-enoyl-CoA isomerase: 143275653; enoyl-CoA hydratase / long-chain 3-hydroxyacyl-CoA dehydrogenase: 143279934.
Step 4: 3-Oxopalmitoyl-CoA <=> Tetradecanoyl-CoA + Acetyl-CoA. Tetradecanoyl-CoA + Acetyl-CoA <=> CoA + 3-Oxopalmitoyl-CoA (R03991, EC 2.3.1.16). Catalysed by acetyl-CoA acyltransferase 2: 143300972; acetyl-CoA acyltransferase: 143279932; acetyl-CoA acyltransferase 1: 143301497.
Step 5: Tetradecanoyl-CoA => trans-Tetradec-2-enoyl-CoA. Tetradecanoyl-CoA + FAD <=> trans-Tetradec-2-enoyl-CoA + FADH2 (R03990, EC 1.3.8.7, 1.3.8.8, 1.3.8.9). Catalysed by acyl-CoA dehydrogenase: 143275869; long-chain-acyl-CoA dehydrogenase: 143276735; very long chain acyl-CoA dehydrogenase: 143288939.
Step 6: trans-Tetradec-2-enoyl-CoA <=> (S)-3-Hydroxytetradecanoyl-CoA. (S)-3-Hydroxytetradecanoyl-CoA <=> trans-Tetradec-2-enoyl-CoA + H2O (R04740, EC 4.2.1.17). Catalysed by enoyl-CoA hydratase / 3-hydroxyacyl-CoA dehydrogenase / 3,2-trans-enoyl-CoA isomerase: 143275653; enoyl-CoA hydratase / long-chain 3-hydroxyacyl-CoA dehydrogenase: 143279934.
Step 7: (S)-3-Hydroxytetradecanoyl-CoA <=> 3-Oxotetradecanoyl-CoA. (S)-3-Hydroxytetradecanoyl-CoA + NAD+ <=> 3-Oxotetradecanoyl-CoA + NADH (R04739, EC 1.1.1.211, 1.1.1.35). Catalysed by 3-hydroxyacyl-CoA dehydrogenase: 143294991; enoyl-CoA hydratase / 3-hydroxyacyl-CoA dehydrogenase / 3,2-trans-enoyl-CoA isomerase: 143275653; enoyl-CoA hydratase / long-chain 3-hydroxyacyl-CoA dehydrogenase: 143279934.
Step 8: 3-Oxotetradecanoyl-CoA <=> Lauroyl-CoA + Acetyl-CoA. Lauroyl-CoA + Acetyl-CoA <=> CoA + 3-Oxotetradecanoyl-CoA (R03858, EC 2.3.1.16). Catalysed by acetyl-CoA acyltransferase 2: 143300972; acetyl-CoA acyltransferase: 143279932; acetyl-CoA acyltransferase 1: 143301497.
Step 9: Lauroyl-CoA => 2-trans-Dodecenoyl-CoA. Lauroyl-CoA + FAD <=> 2-trans-Dodecenoyl-CoA + FADH2 (R03857, EC 1.3.8.7, 1.3.8.8). Catalysed by acyl-CoA dehydrogenase: 143275869; long-chain-acyl-CoA dehydrogenase: 143276735.
Step 10: 2-trans-Dodecenoyl-CoA <=> (S)-3-Hydroxydodecanoyl-CoA. (S)-3-Hydroxydodecanoyl-CoA <=> 2-trans-Dodecenoyl-CoA + H2O (R04170, EC 4.2.1.17). Catalysed by enoyl-CoA hydratase / 3-hydroxyacyl-CoA dehydrogenase / 3,2-trans-enoyl-CoA isomerase: 143275653; enoyl-CoA hydratase / long-chain 3-hydroxyacyl-CoA dehydrogenase: 143279934.
Step 11: (S)-3-Hydroxydodecanoyl-CoA <=> 3-Oxododecanoyl-CoA. (S)-3-Hydroxydodecanoyl-CoA + NAD+ <=> 3-Oxododecanoyl-CoA + NADH + H+ (R04741, EC 1.1.1.211, 1.1.1.35). Catalysed by 3-hydroxyacyl-CoA dehydrogenase: 143294991; enoyl-CoA hydratase / 3-hydroxyacyl-CoA dehydrogenase / 3,2-trans-enoyl-CoA isomerase: 143275653; enoyl-CoA hydratase / long-chain 3-hydroxyacyl-CoA dehydrogenase: 143279934.
Step 12: 3-Oxododecanoyl-CoA <=> Decanoyl-CoA + Acetyl-CoA. Decanoyl-CoA + Acetyl-CoA <=> CoA + 3-Oxododecanoyl-CoA (R04742, EC 2.3.1.16). Catalysed by acetyl-CoA acyltransferase 2: 143300972; acetyl-CoA acyltransferase: 143279932; acetyl-CoA acyltransferase 1: 143301497.
Step 13: Decanoyl-CoA => trans-Dec-2-enoyl-CoA. Decanoyl-CoA + FAD <=> trans-Dec-2-enoyl-CoA + FADH2 (R04754, EC 1.3.8.7, 1.3.8.8). Catalysed by acyl-CoA dehydrogenase: 143275869; long-chain-acyl-CoA dehydrogenase: 143276735.
Step 14: trans-Dec-2-enoyl-CoA <=> (S)-Hydroxydecanoyl-CoA. (S)-Hydroxydecanoyl-CoA <=> trans-Dec-2-enoyl-CoA + H2O (R04744, EC 4.2.1.17). Catalysed by enoyl-CoA hydratase / 3-hydroxyacyl-CoA dehydrogenase / 3,2-trans-enoyl-CoA isomerase: 143275653; enoyl-CoA hydratase / long-chain 3-hydroxyacyl-CoA dehydrogenase: 143279934.
Step 15: (S)-Hydroxydecanoyl-CoA <=> 3-Oxodecanoyl-CoA. (S)-Hydroxydecanoyl-CoA + NAD+ <=> 3-Oxodecanoyl-CoA + NADH + H+ (R04743, EC 1.1.1.211, 1.1.1.35). Catalysed by 3-hydroxyacyl-CoA dehydrogenase: 143294991; enoyl-CoA hydratase / 3-hydroxyacyl-CoA dehydrogenase / 3,2-trans-enoyl-CoA isomerase: 143275653; enoyl-CoA hydratase / long-chain 3-hydroxyacyl-CoA dehydrogenase: 143279934.
Step 16: 3-Oxodecanoyl-CoA <=> Octanoyl-CoA + Acetyl-CoA. Octanoyl-CoA + Acetyl-CoA <=> CoA + 3-Oxodecanoyl-CoA (R03778, EC 2.3.1.16). Catalysed by acetyl-CoA acyltransferase 2: 143300972; acetyl-CoA acyltransferase: 143279932; acetyl-CoA acyltransferase 1: 143301497.
Step 17: Octanoyl-CoA => trans-Oct-2-enoyl-CoA. Octanoyl-CoA + FAD <=> trans-Oct-2-enoyl-CoA + FADH2 (R03777, EC 1.3.8.7, 1.3.8.8). Catalysed by acyl-CoA dehydrogenase: 143275869; long-chain-acyl-CoA dehydrogenase: 143276735.
Step 18: trans-Oct-2-enoyl-CoA <=> (S)-3-Hydroxyoctanoyl-CoA. (S)-3-Hydroxyoctanoyl-CoA <=> trans-Oct-2-enoyl-CoA + H2O (R04746, EC 4.2.1.17). Catalysed by enoyl-CoA hydratase / 3-hydroxyacyl-CoA dehydrogenase / 3,2-trans-enoyl-CoA isomerase: 143275653; enoyl-CoA hydratase / long-chain 3-hydroxyacyl-CoA dehydrogenase: 143279934.
Step 19: (S)-3-Hydroxyoctanoyl-CoA <=> 3-Oxooctanoyl-CoA. (S)-3-Hydroxyoctanoyl-CoA + NAD+ <=> 3-Oxooctanoyl-CoA + NADH + H+ (R04745, EC 1.1.1.211, 1.1.1.35). Catalysed by 3-hydroxyacyl-CoA dehydrogenase: 143294991; enoyl-CoA hydratase / 3-hydroxyacyl-CoA dehydrogenase / 3,2-trans-enoyl-CoA isomerase: 143275653; enoyl-CoA hydratase / long-chain 3-hydroxyacyl-CoA dehydrogenase: 143279934.
Step 20: 3-Oxooctanoyl-CoA <=> Hexanoyl-CoA + Acetyl-CoA. Hexanoyl-CoA + Acetyl-CoA <=> CoA + 3-Oxooctanoyl-CoA (R04747, EC 2.3.1.16). Catalysed by acetyl-CoA acyltransferase 2: 143300972; acetyl-CoA acyltransferase: 143279932; acetyl-CoA acyltransferase 1: 143301497.
Step 21: Hexanoyl-CoA => trans-Hex-2-enoyl-CoA. Hexanoyl-CoA + FAD <=> trans-Hex-2-enoyl-CoA + FADH2 (R04751, EC 1.3.8.1, 1.3.8.5, 1.3.8.7, 1.3.8.8). Catalysed by butyryl-CoA dehydrogenase: 143288367; acyl-CoA dehydrogenase: 143275869; long-chain-acyl-CoA dehydrogenase: 143276735; short-chain 2-methylacyl-CoA dehydrogenase: 143279334.
Step 22: trans-Hex-2-enoyl-CoA <=> (S)-Hydroxyhexanoyl-CoA. (S)-Hydroxyhexanoyl-CoA <=> trans-Hex-2-enoyl-CoA + H2O (R04749, EC 4.2.1.17). Catalysed by enoyl-CoA hydratase / 3-hydroxyacyl-CoA dehydrogenase / 3,2-trans-enoyl-CoA isomerase: 143275653; enoyl-CoA hydratase / long-chain 3-hydroxyacyl-CoA dehydrogenase: 143279934.
Step 23: (S)-Hydroxyhexanoyl-CoA <=> 3-Oxohexanoyl-CoA. (S)-Hydroxyhexanoyl-CoA + NAD+ <=> 3-Oxohexanoyl-CoA + NADH + H+ (R04748, EC 1.1.1.211, 1.1.1.35). Catalysed by 3-hydroxyacyl-CoA dehydrogenase: 143294991; enoyl-CoA hydratase / 3-hydroxyacyl-CoA dehydrogenase / 3,2-trans-enoyl-CoA isomerase: 143275653; enoyl-CoA hydratase / long-chain 3-hydroxyacyl-CoA dehydrogenase: 143279934.
Step 24: 3-Oxohexanoyl-CoA <=> Butanoyl-CoA + Acetyl-CoA. Acetyl-CoA + Butanoyl-CoA <=> CoA + 3-Oxohexanoyl-CoA (R01177, EC 2.3.1.16). Catalysed by acetyl-CoA acyltransferase 2: 143300972; acetyl-CoA acyltransferase: 143279932; acetyl-CoA acyltransferase 1: 143301497.
Step 25: Butanoyl-CoA => Crotonoyl-CoA. Butanoyl-CoA + FAD <=> FADH2 + Crotonoyl-CoA (R01175, EC 1.3.8.1, 1.3.8.7). Catalysed by butyryl-CoA dehydrogenase: 143288367; acyl-CoA dehydrogenase: 143275869; short-chain 2-methylacyl-CoA dehydrogenase: 143279334.
Step 26: Crotonoyl-CoA <=> (S)-3-Hydroxybutanoyl-CoA. (S)-3-Hydroxybutanoyl-CoA <=> Crotonoyl-CoA + H2O (R03026, EC 4.2.1.17). Catalysed by enoyl-CoA hydratase / 3-hydroxyacyl-CoA dehydrogenase / 3,2-trans-enoyl-CoA isomerase: 143275653; enoyl-CoA hydratase / long-chain 3-hydroxyacyl-CoA dehydrogenase: 143279934.
Step 27: (S)-3-Hydroxybutanoyl-CoA <=> Acetoacetyl-CoA. (S)-3-Hydroxybutanoyl-CoA + NAD+ <=> Acetoacetyl-CoA + NADH + H+ (R01975, EC 1.1.1.35). Catalysed by 3-hydroxyacyl-CoA dehydrogenase: 143294991; enoyl-CoA hydratase / 3-hydroxyacyl-CoA dehydrogenase / 3,2-trans-enoyl-CoA isomerase: 143275653.
Step 28: Acetoacetyl-CoA <=> Acetyl-CoA. 2 Acetyl-CoA <=> CoA + Acetoacetyl-CoA (R00238, EC 2.3.1.16). Catalysed by acetyl-CoA acyltransferase 2: 143300972; acetyl-CoA acyltransferase: 143279932; acetyl-CoA acyltransferase 1: 143301497.

Further reactions:
  Hexadecanoic acid <=> Palmitoyl-CoA. ATP + Hexadecanoic acid + CoA <=> AMP + Palmitoyl-CoA + Diphosphate (R01280, EC 6.2.1.3). Catalysed by long-chain-fatty-acid---CoA ligase: 143279515, 143292486.
  L-Palmitoylcarnitine => Palmitoyl-CoA. Palmitoyl-CoA + L-Carnitine <=> CoA + L-Palmitoylcarnitine (R01923, EC 2.3.1.21). Catalysed by carnitine O-palmitoyltransferase 2: 143284547.
  Glutaryl-CoA => Crotonoyl-CoA. Glutaryl-CoA + FAD <=> FADH2 + Crotonoyl-CoA + CO2 (R02487, EC 1.3.8.6). Catalysed by glutaryl-CoA dehydrogenase: 143279897.
  cis,cis-3,6-Dodecadienoyl-CoA <=> trans,cis-Lauro-2,6-dienoyl-CoA (R04756, EC 5.3.3.8). Catalysed by enoyl-CoA hydratase / 3-hydroxyacyl-CoA dehydrogenase / 3,2-trans-enoyl-CoA isomerase: 143275653.
  Primary alcohol <=> Aldehyde. Primary alcohol + NAD+ <=> Aldehyde + NADH + H+ (R00623, EC 1.1.1.1). Catalysed by S-(hydroxymethyl)glutathione dehydrogenase / alcohol dehydrogenase: 143281648.
  Aldehyde <=> Fatty acid. Aldehyde + NAD+ + H2O <=> Fatty acid + NADH + H+ (R00631, EC 1.2.1.3). Catalysed by aldehyde dehydrogenase family 9 member A1: 143275282; aldehyde dehydrogenase family 7 member A1: 143281954.

This pathway is Fatty acid degradation - Babylonia areolata (ivory shell).
KEGG pathway barl00071
Class: Metabolism > Lipid metabolism

Modules complete in this genome:
  beta-Oxidation, acyl-CoA synthesis (M00086)
  beta-Oxidation (M00087)
